One subsystem of EMBL GEMs Campylobacter mucosalis DSM 21682, a genome-scale metabolic model of Campylobacter mucosalis DSM 21682: 41 reactions and 17 genes.
The model file names no subsystems; reactions are grouped by the subsystem or pathway that their identifiers have in BiGG, VMH, KEGG or MetaCyc, so a group may be only a fragment of its pathway.

1. Adentylate kinase (GTP), EC 2.7.4.4
   AMP + GTP <=> ADP + GDP  (cytosol)

2. Adenylate cyclase, EC 4.6.1.1
   ATP => CAMP + Diphosphate  (cytosol)

3. 3',5'-cyclic-nucleotide phosphodiesterase, EC 3.1.4.53
   CAMP + H2O => AMP + H+  (cytosol)
   Genes: WP_051654936.1

4. Adenine phosphoribosyltransferase, EC 2.4.2.8
   Adenine + 5-Phospho-alpha-D-ribose 1-diphosphate => AMP + Diphosphate  (cytosol)

5. Ap4A synthetase, EC 2.7.7
   2 ATP + H+ => P1,P4-Bis(5'-adenosyl) tetraphosphate + Diphosphate  (cytosol)
   Genes: WP_034967979.1

6. Ap4A hydrolase, EC 3.6.1.41
   P1,P4-Bis(5'-adenosyl) tetraphosphate + H2O => 2 ADP + 2 H+  (cytosol)

7. ATP amine hydrolysis (spontaneous), EC 3.5.4.18
   ATP + H+ + H2O => ITP + Ammonium  (cytosol)
   Genes: none (spontaneous)

8. Nucleoside triphosphate pyrophosphorylase (itp), EC 3.6.1.8
   H2O + ITP => H+ + IMP + Diphosphate  (cytosol)
   Genes: WP_034968516.1

9. Cytidylate kinase (CMP), EC 2.7.4.25
   ATP + CMP <=> ADP + CDP  (cytosol)

10. Nucleoside-diphosphate kinase (ATP:CDP), EC 2.7.4.6
   ATP + CDP <=> ADP + CTP  (cytosol)
   Genes: WP_034968557.1

11. Ribonucleoside-diphosphate reductase (CDP), EC 1.17.4.1
   CDP + Reduced thioredoxin => DCDP + H2O + Oxidized thioredoxin  (cytosol)

12. Nucleoside-diphosphate kinase (ATP:dCDP), EC 2.7.4.6
   ATP + DCDP <=> ADP + DCTP  (cytosol)
   Genes: WP_034968557.1

13. DCTP deaminase, EC 3.5.4.13
   DCTP + H+ + H2O => DUTP + Ammonium  (cytosol)
   Genes: WP_034969045.1

14. Nucleoside-diphosphate kinase (ATP:dUDP), EC 2.7.4.6
   ATP + DUDP <=> ADP + DUTP  (cytosol)
   Genes: WP_034968557.1

15. Deoxyguanylate kinase (dGMP:ATP), EC 2.7.4.8
   ATP + DGMP <=> ADP + DGDP  (cytosol)
   Genes: WP_034970318.1

16. Nucleoside-diphosphate kinase (ATP:dGDP), EC 2.7.4.6
   ATP + DGDP <=> ADP + DGTP  (cytosol)
   Genes: WP_034968557.1

17. Diguanylate cyclase
   2 GTP => 2 Diphosphate + Cyclic diguanosine monophosphate  (cytosol)
   Genes: WP_034966716.1 or WP_034968058.1 or WP_051654867.1 or WP_051654910.1 or WP_051654917.1 or WP_051654936.1 or WP_082198669.1

18. Dihydrouracil dehydrogenase (NAD), EC 1.3.1.1
   5,6-dihydrouracil + NAD+ <=> H+ + NADH + Uracil  (cytosol)

19. Uracil phosphoribosyltransferase, EC 2.4.2.9
   5-Phospho-alpha-D-ribose 1-diphosphate + Uracil => Diphosphate + UMP  (cytosol)
   Genes: WP_034968493.1

20. UMP kinase, EC 2.7.4.4
   ATP + UMP <=> ADP + UDP  (cytosol)
   Genes: WP_034969250.1

21. GTP amine hydrolysis (spontaneous)
   GTP + H+ + H2O => Ammonium + XTP  (cytosol)
   Genes: none (spontaneous)

22. Nucleoside triphosphate pyrophosphorylase (xtp), EC 3.6.1.66
   H2O + XTP => H+ + Diphosphate + Xanthosine 5'-phosphate  (cytosol)
   Genes: WP_034968516.1

23. Hypoxanthine phosphoribosyltransferase (Hypoxanthine), EC 2.4.2.8
   Hypoxanthine + 5-Phospho-alpha-D-ribose 1-diphosphate => IMP + Diphosphate  (cytosol)
   Genes: WP_034968219.1

24. Linear diguanylate phosphodiesterase
   H2O + 5-Phosphoguanylyl(3->5)guanosine => 2 GMP + H+  (cytosol)

25. Guanylate kinase (GMP:ATP), EC 2.7.4.8
   ATP + GMP <=> ADP + GDP  (cytosol)
   Genes: WP_034970318.1

26. Nucleoside-diphosphate kinase (ATP:GDP), EC 2.7.4.6
   ATP + GDP <=> ADP + GTP  (cytosol)
   Genes: WP_034968557.1

27. Nucleoside-diphosphate kinase (ATP:UDP), EC 2.7.4.6
   ATP + UDP <=> ADP + UTP  (cytosol)
   Genes: WP_034968557.1

28. Nucleoside-diphosphate kinase (ATP:dADP), EC 2.7.4.6
   ATP + DADP <=> ADP + DATP  (cytosol)
   Genes: WP_034968557.1

29. Nicotinate-nucleotide adenylyltransferase, EC 2.7.7.18
   ATP + H+ + Nicotinate D-ribonucleotide <=> Deamino-NAD+ + Diphosphate  (cytosol)

30. 5'-nucleotidase (dGMP), EC 3.1.3.89
   DGMP + H2O => Deoxyguanosine + Phosphate  (cytosol)

31. Purine-nucleoside phosphorylase (Deoxyguanosine), EC 2.4.2.4
   Deoxyguanosine + Phosphate <=> 2-Deoxy-D-ribose 1-phosphate + Guanine  (cytosol)

32. Thymidine phosphorylase, EC 2.4.2.4
   Phosphate + Thymidine <=> 2-Deoxy-D-ribose 1-phosphate + Thymine  (cytosol)

33. Guanine deaminase, EC 3.5.4.3
   Guanine + H+ + H2O => Ammonium + Xanthine  (cytosol)
   Genes: WP_034968673.1

34. Xanthine phosphoribosyltransferase, EC 2.4.2.8
   5-Phospho-alpha-D-ribose 1-diphosphate + Xanthine => Diphosphate + Xanthosine 5'-phosphate  (cytosol)
   Genes: WP_034968219.1

35. Guanine phosphoribosyltransferase, EC 2.4.2.8
   Guanine + 5-Phospho-alpha-D-ribose 1-diphosphate => GMP + Diphosphate  (cytosol)
   Genes: WP_034968219.1

36. Ribonucleoside-diphosphate reductase (GDP), EC 1.17.4.1
   GDP + Reduced thioredoxin => DGDP + H2O + Oxidized thioredoxin  (cytosol)

37. Ribonucleoside triphosphate reductase  ATP, EC 1.17.4.2
   ATP + Reduced thioredoxin => DATP + H2O + Oxidized thioredoxin  (cytosol)

38. Thymidine kinase (ATP:thymidine), EC 2.7.1.21
   ATP + Thymidine => ADP + DTMP + H+  (cytosol)
   Genes: WP_034967142.1

39. DTMP kinase, EC 2.7.4.9
   ATP + DTMP <=> ADP + DTDP  (cytosol)
   Genes: WP_034967142.1

40. Nucleoside-diphosphate kinase (ATP:dTDP), EC 2.7.4.6
   ATP + DTDP <=> ADP + DTTP  (cytosol)
   Genes: WP_034968557.1

41. Uridylate kinase (dUMP), EC 2.7.4.9
   ATP + DUMP <=> ADP + DUDP  (cytosol)
   Genes: WP_034967142.1

Subsystem: Nucleotide Salvage Pathway